One subsystem of AGORA2 Parabacteroides gordonii DSM 23371, a genome-scale metabolic model of Parabacteroides gordonii DSM 23371, version 2.01: 195 reactions and 22 genes (part 2 of 2).
Reactions are grouped by the subsystem they have in other AGORA2 strains.

100. isohexadecanoyl-phosphatidate cytidylyltransferase, EC 2.7.7.41
   CTP + H+ + 1,2-diisohexadecanoyl-sn-glycerol 3-phosphate (14-methyl-pentadecanoyl, iso-C16) → CDP-1,2-diisohexadecanoylglycerol (14-methyl-pentadecanoyl, iso-C16) + Diphosphate  (cytoplasm)
   Genes: g.207225.CDS.1759
   MetaNetX MNXR80506

101. isohexadecanoyl-CDPdiacylglycerol-serine O-phosphatidyltransferase, EC 2.7.8.8
   CDP-1,2-diisohexadecanoylglycerol (14-methyl-pentadecanoyl, iso-C16) + L-serine → CMP + H+ + Phosphatidylserine (14-methyl-pentadecanoyl, iso-C16)  (cytoplasm)
   Genes: g.207225.CDS.2515
   MetaNetX MNXR28688

102. isohexadecanoyl-phosphatidylserine decarboxylase, EC 4.1.1.65
   H+ + Phosphatidylserine (14-methyl-pentadecanoyl, iso-C16) → CO2 + Phosphatidylethanolamine (14-methyl-pentadecanoyl, iso-C16)  (cytoplasm)
   Genes: g.207225.CDS.2986
   MetaNetX MNXR28694

103. anteisopentadecanoyl-1-acylglycerol-3-phosphate O-acyltransferase, EC 2.3.1.51
   1-anteisopentadecanoyl-sn-glycerol 3-phosphate (12-methyl-tetradecanoyl, anteiso-C15) + fa4coa,Anteiso-C15:0 CoA Anteisopentadecanoyl-CoA → CoA + H+ + 1,2-dianteisopentadecanoyl-sn-glycerol 3-phosphate (12-methyl-tetradecanoyl, anteiso-C15)  (cytoplasm)
   Genes: g.207225.CDS.2758 or g.207225.CDS.1672
   MetaNetX MNXR28675

104. anteisopentadecanoyl-phosphatidate cytidylyltransferase, EC 2.7.7.41
   CTP + H+ + 1,2-dianteisopentadecanoyl-sn-glycerol 3-phosphate (12-methyl-tetradecanoyl, anteiso-C15) → CDP-1,2-dianteisopentadecanoylglycerol (12-methyl-tetradecanoyl, anteiso-C15) + Diphosphate  (cytoplasm)
   Genes: g.207225.CDS.1759
   MetaNetX MNXR80505

105. anteisopentadecanoyl-CDPdiacylglycerol-serine O-phosphatidyltransferase, EC 2.7.8.8
   CDP-1,2-dianteisopentadecanoylglycerol (12-methyl-tetradecanoyl, anteiso-C15) + L-serine → CMP + H+ + Phosphatidylserine (12-methyl-tetradecanoyl, anteiso-C15)  (cytoplasm)
   Genes: g.207225.CDS.2515
   MetaNetX MNXR28687

106. anteisopentadecanoyl-phosphatidylserine decarboxylase, EC 4.1.1.65
   H+ + Phosphatidylserine (12-methyl-tetradecanoyl, anteiso-C15) → CO2 + Phosphatidylethanolamine (12-methyl-tetradecanoyl, anteiso-C15)  (cytoplasm)
   Genes: g.207225.CDS.2986
   MetaNetX MNXR28693

107. apolipoprotein N acyl transferase, EC 2.3.1.-
   Acetyl-CoA + H2O + 2,3,4,5-Tetrahydrodipicolinate ⇌ N Acetyl L 2 amino 6 oxopimelate + CoA  (cytoplasm)
   Genes: g.207225.CDS.5230
   MetaNetX MNXR7835

108. diacylglycerol kinase (n-C12:0), EC 2.7.1.107
   1,2-Diacyl-sn-glycerol (didodecanoyl, n-C12:0) + ATP → ADP + H+ + 1,2-didodecanoyl-sn-glycerol 3-phosphate  (cytoplasm)
   Genes: g.207225.CDS.3957
   MetaNetX MNXR94179

109. CDP-diacylglycerol synthetase (n-C12:0), EC 2.7.7.41
   CTP + H+ + 1,2-didodecanoyl-sn-glycerol 3-phosphate → CDP-1,2-didodecanoylglycerol + Diphosphate  (cytoplasm)
   Genes: g.207225.CDS.1759
   MetaNetX MNXR68647

110. Phosphatidylserine syntase (n-C12:0), EC 2.7.8.8
   CDP-1,2-didodecanoylglycerol + L-serine → CMP + H+ + phosphatidylserine (didodecanoyl, n-C12:0)  (cytoplasm)
   Genes: g.207225.CDS.2515
   MetaNetX MNXR69812

111. Phosphatidylserine decarboxylase (n-C12:0), EC 4.1.1.65
   H+ + phosphatidylserine (didodecanoyl, n-C12:0) → CO2 + phosphatidylethanolamine (didodecanoyl, n-C12:0)  (cytoplasm)
   Genes: g.207225.CDS.2986
   MetaNetX MNXR84034

112. Phospholipase A1 (phosphatidylethanolamine, n-C12:0), EC 3.1.1.32
   H2O + phosphatidylethanolamine (didodecanoyl, n-C12:0) → 2-Acyl-sn-glycero-3-phosphoethanolamine (n-C12:0) + laurate + H+  (cytoplasm)
   Genes: g.207225.CDS.3737
   MetaNetX MNXR94245

113. Lysophospholipase L2 (2-acylglycerophosphoethanolamine, n-C12:0), EC 3.1.1.5
   2-Acyl-sn-glycero-3-phosphoethanolamine (n-C12:0) + H2O → laurate + sn-Glycero-3-phosphoethanolamine + H+  (cytoplasm)
   Genes: g.207225.CDS.2484
   MetaNetX MNXR94217

114. Phospholipase A2 (phosphatidylethanolamine, n-C12:0), EC 3.1.1.4
   H2O + phosphatidylethanolamine (didodecanoyl, n-C12:0) → 1-Acyl-sn-glycero-3-phosphoethanolamine (n-C12:0) + laurate + H+  (cytoplasm)
   Genes: g.207225.CDS.3737
   MetaNetX MNXR94256

115. Lysophospholipase L1 (2-acylglycerophosphoethanolamine, n-C12:0), EC 3.1.1.5
   1-Acyl-sn-glycero-3-phosphoethanolamine (n-C12:0) + H2O → laurate + sn-Glycero-3-phosphoethanolamine + H+  (cytoplasm)
   Genes: g.207225.CDS.2484
   MetaNetX MNXR94194

116. Phospholipase A1 (phosphatidate, n-C12:0), EC 3.1.1.32
   H2O + 1,2-didodecanoyl-sn-glycerol 3-phosphate → 2-dodecanoyl-sn-glycerol 3-phosphate + laurate  (cytoplasm)
   Genes: g.207225.CDS.3737
   MetaNetX MNXR69721

117. Lysophospholipase L2 (2-acylglycerophosphotidate, n-C12:0), EC 3.1.1.5
   2-dodecanoyl-sn-glycerol 3-phosphate + H2O → laurate + Glycerol 3-phosphate + 2 H+  (cytoplasm)
   Genes: g.207225.CDS.2484
   MetaNetX MNXR69347

118. Phospholipase A2 (phosphatidate, n-C12:0), EC 3.1.1.4
   H2O + 1,2-didodecanoyl-sn-glycerol 3-phosphate → 1-acyl-sn-glycerol 3-phosphate(2-) + laurate + H+  (cytoplasm)
   Genes: g.207225.CDS.3737
   MetaNetX MNXR69743

119. 1-tetradecanoyl-sn-glycerol 3-phosphate O-acyltransferase (n-C12:0), EC 2.3.1.51
   1-acyl-sn-glycerol 3-phosphate(2-) + Dodecanoyl-ACP (n-C12:0ACP) → acyl carrier protein + 1,2-didodecanoyl-sn-glycerol 3-phosphate  (cytoplasm)
   Genes: g.207225.CDS.2758 or g.207225.CDS.1672
   MetaNetX MNXR68311

120. Lysophospholipase L1 (2-acylglycerophosphotidate, n-C12:0), EC 3.1.1.5
   1-acyl-sn-glycerol 3-phosphate(2-) + H2O → laurate + Glycerol 3-phosphate + H+  (cytoplasm)
   Genes: g.207225.CDS.2484
   MetaNetX MNXR3269

121. diacylglycerol kinase (n-C14:0), EC 2.7.1.107
   1,2-Diacyl-sn-glycerol (ditetradecanoyl, n-C14:0) + ATP → ADP + H+ + 1,2-ditetradecanoyl-sn-glycerol 3-phosphate  (cytoplasm)
   Genes: g.207225.CDS.3957
   MetaNetX MNXR94180

122. diacylglycerol kinase (n-C14:1), EC 2.7.1.107
   1,2-Diacyl-sn-glycerol (ditetradec-7-enoyl, n-C14:1) + ATP → ADP + H+ + 1,2-ditetradec-7-enoyl-sn-glycerol 3-phosphate  (cytoplasm)
   Genes: g.207225.CDS.3957
   MetaNetX MNXR94181

123. CDP-diacylglycerol synthetase (n-C14:1), EC 2.7.7.41
   CTP + H+ + 1,2-ditetradec-7-enoyl-sn-glycerol 3-phosphate → CDP-1,2-ditetradec-7-enoylglycerol + Diphosphate  (cytoplasm)
   Genes: g.207225.CDS.1759
   MetaNetX MNXR68649

124. Phosphatidylserine syntase (n-C14:1), EC 2.7.8.8
   CDP-1,2-ditetradec-7-enoylglycerol + L-serine → CMP + H+ + phosphatidylserine (ditetradec-7-enoyl, n-C14:1)  (cytoplasm)
   Genes: g.207225.CDS.2515
   MetaNetX MNXR69814

125. Phosphatidylserine decarboxylase (n-C14:1), EC 4.1.1.65
   H+ + phosphatidylserine (ditetradec-7-enoyl, n-C14:1) → CO2 + phosphatidylethanolamine (ditetradec-7-enoyl, n-C14:1)  (cytoplasm)
   Genes: g.207225.CDS.2986
   MetaNetX MNXR94266

126. Phospholipase A1 (phosphatidylethanolamine, n-C14:1), EC 3.1.1.32
   H2O + phosphatidylethanolamine (ditetradec-7-enoyl, n-C14:1) → 2-Acyl-sn-glycero-3-phosphoethanolamine (n-C14:1) + H+ + tetradecenoate (n-C14:1)  (cytoplasm)
   Genes: g.207225.CDS.3737
   MetaNetX MNXR94246

127. Lysophospholipase L2 (2-acylglycerophosphoethanolamine, n-C14:1), EC 3.1.1.5
   2-Acyl-sn-glycero-3-phosphoethanolamine (n-C14:1) + H2O → sn-Glycero-3-phosphoethanolamine + H+ + tetradecenoate (n-C14:1)  (cytoplasm)
   Genes: g.207225.CDS.2484
   MetaNetX MNXR94218

128. Phospholipase A2 (phosphatidylethanolamine, n-C14:1), EC 3.1.1.4
   H2O + phosphatidylethanolamine (ditetradec-7-enoyl, n-C14:1) → 1-Acyl-sn-glycero-3-phosphoethanolamine (n-C14:1) + H+ + tetradecenoate (n-C14:1)  (cytoplasm)
   Genes: g.207225.CDS.3737
   MetaNetX MNXR94257

129. Lysophospholipase L1 (2-acylglycerophosphoethanolamine, n-C14:1), EC 3.1.1.5
   1-Acyl-sn-glycero-3-phosphoethanolamine (n-C14:1) + H2O → sn-Glycero-3-phosphoethanolamine + H+ + tetradecenoate (n-C14:1)  (cytoplasm)
   Genes: g.207225.CDS.2484
   MetaNetX MNXR94195

130. Phospholipase A1 (phosphatidate, n-C14:1), EC 3.1.1.32
   H2O + 1,2-ditetradec-7-enoyl-sn-glycerol 3-phosphate → 2-tetradec-7-enoyl-sn-glycerol 3-phosphate + tetradecenoate (n-C14:1)  (cytoplasm)
   Genes: g.207225.CDS.3737
   MetaNetX MNXR69723

131. Lysophospholipase L2 (2-acylglycerophosphotidate, n-C14:1), EC 3.1.1.5
   2-tetradec-7-enoyl-sn-glycerol 3-phosphate + H2O → Glycerol 3-phosphate + 2 H+ + tetradecenoate (n-C14:1)  (cytoplasm)
   Genes: g.207225.CDS.2484
   MetaNetX MNXR69349

132. Phospholipase A2 (phosphatidate, n-C14:1), EC 3.1.1.4
   H2O + 1,2-ditetradec-7-enoyl-sn-glycerol 3-phosphate → 1-tetradec-7-enoyl-sn-glycerol 3-phosphate + H+ + tetradecenoate (n-C14:1)  (cytoplasm)
   Genes: g.207225.CDS.3737
   MetaNetX MNXR69745

133. 1-tetradec-7-enoyl-sn-glycerol 3-phosphate O-acyltransferase (n-C14:1), EC 2.3.1.51
   1-tetradec-7-enoyl-sn-glycerol 3-phosphate + cis-tetradec-7-enoyl-[acyl-carrier protein] (n-C14:1) → acyl carrier protein + 1,2-ditetradec-7-enoyl-sn-glycerol 3-phosphate  (cytoplasm)
   Genes: g.207225.CDS.1672 or g.207225.CDS.2758
   MetaNetX MNXR68313

134. Lysophospholipase L1 (2-acylglycerophosphotidate, n-C14:1), EC 3.1.1.5
   1-tetradec-7-enoyl-sn-glycerol 3-phosphate + H2O → Glycerol 3-phosphate + H+ + tetradecenoate (n-C14:1)  (cytoplasm)
   Genes: g.207225.CDS.2484
   MetaNetX MNXR69333

135. diacylglycerol kinase (n-C16:0), EC 2.7.1.107
   1,2-Diacyl-sn-glycerol (dihexadecanoyl, n-C16:0) + ATP → ADP + H+ + 1,2-dihexadecanoyl-sn-glycerol 3-phosphate  (cytoplasm)
   Genes: g.207225.CDS.3957
   MetaNetX MNXR82117

136. diacylglycerol kinase (n-C16:1), EC 2.7.1.107
   1,2-Diacyl-sn-glycerol (dihexadec-9-enoyl, n-C16:1) + ATP → ADP + H+ + 1,2-dihexadec-9-enoyl-sn-glycerol 3-phosphate  (cytoplasm)
   Genes: g.207225.CDS.3957
   MetaNetX MNXR94182

137. CDP-diacylglycerol synthetase (n-C16:1), EC 2.7.7.41
   CTP + H+ + 1,2-dihexadec-9-enoyl-sn-glycerol 3-phosphate → CDP-1,2-dihexadec-9-enoylglycerol + Diphosphate  (cytoplasm)
   Genes: g.207225.CDS.1759
   MetaNetX MNXR68652

138. Phosphatidylserine syntase (n-C16:1), EC 2.7.8.8
   CDP-1,2-dihexadec-9-enoylglycerol + L-serine → CMP + H+ + phosphatidylserine (dihexadec-9-enoyl, n-C16:1)  (cytoplasm)
   Genes: g.207225.CDS.2515
   MetaNetX MNXR69816

139. Phosphatidylserine decarboxylase (n-C16:1), EC 4.1.1.65
   H+ + phosphatidylserine (dihexadec-9-enoyl, n-C16:1) → CO2 + phosphatidylethanolamine (dihexadec-9enoyl, n-C16:1)  (cytoplasm)
   Genes: g.207225.CDS.2986
   MetaNetX MNXR84036

140. Phospholipase A1 (phosphatidylethanolamine, n-C16:1), EC 3.1.1.32
   H2O + phosphatidylethanolamine (dihexadec-9enoyl, n-C16:1) → 2-Acyl-sn-glycero-3-phosphoethanolamine (n-C16:1) + H+ + Hexadecenoate (n-C16:1)  (cytoplasm)
   Genes: g.207225.CDS.3737
   MetaNetX MNXR94247

141. Lysophospholipase L2 (2-acylglycerophosphoethanolamine, n-C16:1), EC 3.1.1.5
   2-Acyl-sn-glycero-3-phosphoethanolamine (n-C16:1) + H2O → sn-Glycero-3-phosphoethanolamine + H+ + Hexadecenoate (n-C16:1)  (cytoplasm)
   Genes: g.207225.CDS.2484
   MetaNetX MNXR94219

142. Phospholipase A2 (phosphatidylethanolamine, n-C16:1), EC 3.1.1.4
   H2O + phosphatidylethanolamine (dihexadec-9enoyl, n-C16:1) → 1-Acyl-sn-glycero-3-phosphoethanolamine (n-C16:1) + H+ + Hexadecenoate (n-C16:1)  (cytoplasm)
   Genes: g.207225.CDS.3737
   MetaNetX MNXR94259

143. Lysophospholipase L1 (2-acylglycerophosphoethanolamine, n-C16:1), EC 3.1.1.5
   1-Acyl-sn-glycero-3-phosphoethanolamine (n-C16:1) + H2O → sn-Glycero-3-phosphoethanolamine + H+ + Hexadecenoate (n-C16:1)  (cytoplasm)
   Genes: g.207225.CDS.2484
   MetaNetX MNXR94196

144. Phospholipase A1 (phosphatidate, n-C16:1), EC 3.1.1.32
   H2O + 1,2-dihexadec-9-enoyl-sn-glycerol 3-phosphate → 2-hexadec-9-enoyl-sn-glycerol 3-phosphate + Hexadecenoate (n-C16:1)  (cytoplasm)
   Genes: g.207225.CDS.3737
   MetaNetX MNXR80400

145. Lysophospholipase L2 (2-acylglycerophosphotidate, n-C16:1), EC 3.1.1.5
   2-hexadec-9-enoyl-sn-glycerol 3-phosphate + H2O → Glycerol 3-phosphate + 2 H+ + Hexadecenoate (n-C16:1)  (cytoplasm)
   Genes: g.207225.CDS.2484
   MetaNetX MNXR80385

146. Phospholipase A2 (phosphatidate, n-C16:1), EC 3.1.1.4
   H2O + 1,2-dihexadec-9-enoyl-sn-glycerol 3-phosphate → 1-hexadec-9-enoyl-sn-glycerol 3-phosphate + H+ + Hexadecenoate (n-C16:1)  (cytoplasm)
   Genes: g.207225.CDS.3737
   MetaNetX MNXR80403

147. 1-hexadec-7-enoyl-sn-glycerol 3-phosphate O-acyltransferase (n-C16:1), EC 2.3.1.51
   1-hexadec-9-enoyl-sn-glycerol 3-phosphate + cis-hexadec-9-enoyl-[acyl-carrier protein] (n-C16:1) → acyl carrier protein + 1,2-dihexadec-9-enoyl-sn-glycerol 3-phosphate  (cytoplasm)
   Genes: g.207225.CDS.2758 or g.207225.CDS.1672
   MetaNetX MNXR81585

148. Lysophospholipase L1 (2-acylglycerophosphotidate, n-C16:1), EC 3.1.1.5
   1-hexadec-9-enoyl-sn-glycerol 3-phosphate + H2O → Glycerol 3-phosphate + H+ + Hexadecenoate (n-C16:1)  (cytoplasm)
   Genes: g.207225.CDS.2484
   MetaNetX MNXR80380

149. diacylglycerol kinase (n-C18:0), EC 2.7.1.107
   1,2-Diacyl-sn-glycerol (dioctadecanoyl, n-C18:0) + ATP → ADP + H+ + 1,2-dioctadecanoyl-sn-glycerol 3-phosphate  (cytoplasm)
   Genes: g.207225.CDS.3957
   MetaNetX MNXR94183

150. diacylglycerol kinase (n-C18:1), EC 2.7.1.107
   1,2-Diacyl-sn-glycerol (dioctadec-11-enoyl, n-C18:1) + ATP → ADP + H+ + 1,2-dioctadec-11-enoyl-sn-glycerol 3-phosphate  (cytoplasm)
   Genes: g.207225.CDS.3957
   MetaNetX MNXR94184

151. CDP-diacylglycerol synthetase (n-C18:1), EC 2.7.7.41
   CTP + H+ + 1,2-dioctadec-11-enoyl-sn-glycerol 3-phosphate → CDP-1,2-dioctadec-11-enoylglycerol + Diphosphate  (cytoplasm)
   Genes: g.207225.CDS.1759
   MetaNetX MNXR68654

152. Phosphatidylserine syntase (n-C18:1), EC 2.7.8.8
   CDP-1,2-dioctadec-11-enoylglycerol + L-serine → CMP + H+ + phosphatidylserine (dioctadec-11-enoyl, n-C18:1)  (cytoplasm)
   Genes: g.207225.CDS.2515
   MetaNetX MNXR69818

153. Phosphatidylserine decarboxylase (n-C18:1), EC 4.1.1.65
   H+ + phosphatidylserine (dioctadec-11-enoyl, n-C18:1) → CO2 + phosphatidylethanolamine (dioctadec-11-enoyl, n-C18:1)  (cytoplasm)
   Genes: g.207225.CDS.2986
   MetaNetX MNXR69807

154. Phospholipase A1 (phosphatidylethanolamine, n-C18:1), EC 3.1.1.32
   H2O + phosphatidylethanolamine (dioctadec-11-enoyl, n-C18:1) → 2-Acyl-sn-glycero-3-phosphoethanolamine (n-C18:1) + H+ + octadecenoate (n-C18:1)  (cytoplasm)
   Genes: g.207225.CDS.3737
   MetaNetX MNXR94248

155. Lysophospholipase L2 (2-acylglycerophosphoethanolamine, n-C18:1), EC 3.1.1.5
   2-Acyl-sn-glycero-3-phosphoethanolamine (n-C18:1) + H2O → sn-Glycero-3-phosphoethanolamine + H+ + octadecenoate (n-C18:1)  (cytoplasm)
   Genes: g.207225.CDS.2484
   MetaNetX MNXR94220

156. Phospholipase A2 (phosphatidylethanolamine, n-C18:1), EC 3.1.1.4
   H2O + phosphatidylethanolamine (dioctadec-11-enoyl, n-C18:1) → 1-Acyl-sn-glycero-3-phosphoethanolamine (n-C18:1) + H+ + octadecenoate (n-C18:1)  (cytoplasm)
   Genes: g.207225.CDS.3737
   MetaNetX MNXR80406

157. Lysophospholipase L1 (2-acylglycerophosphoethanolamine, n-C18:1), EC 3.1.1.5
   1-Acyl-sn-glycero-3-phosphoethanolamine (n-C18:1) + H2O → sn-Glycero-3-phosphoethanolamine + H+ + octadecenoate (n-C18:1)  (cytoplasm)
   Genes: g.207225.CDS.2484
   MetaNetX MNXR80383

158. Phospholipase A1 (phosphatidate, n-C18:1), EC 3.1.1.32
   H2O + 1,2-dioctadec-11-enoyl-sn-glycerol 3-phosphate → 2-octadec-11-enoyl-sn-glycerol 3-phosphate + octadecenoate (n-C18:1)  (cytoplasm)
   Genes: g.207225.CDS.3737
   MetaNetX MNXR69727

159. Lysophospholipase L2 (2-acylglycerophosphotidate, n-C18:1), EC 3.1.1.5
   2-octadec-11-enoyl-sn-glycerol 3-phosphate + H2O → Glycerol 3-phosphate + 2 H+ + octadecenoate (n-C18:1)  (cytoplasm)
   Genes: g.207225.CDS.2484
   MetaNetX MNXR69352

160. Phospholipase A2 (phosphatidate, n-C18:1), EC 3.1.1.4
   H2O + 1,2-dioctadec-11-enoyl-sn-glycerol 3-phosphate → 1-octadec-11-enoyl-sn-glycerol 3-phosphate + H+ + octadecenoate (n-C18:1)  (cytoplasm)
   Genes: g.207225.CDS.3737
   MetaNetX MNXR69749

161. 1-octadec-7-enoyl-sn-glycerol 3-phosphate O-acyltransferase (n-C18:1), EC 2.3.1.51
   1-octadec-11-enoyl-sn-glycerol 3-phosphate + cis-octadec-11-enoyl-[acyl-carrier protein] (n-C18:1) → acyl carrier protein + 1,2-dioctadec-11-enoyl-sn-glycerol 3-phosphate  (cytoplasm)
   Genes: g.207225.CDS.2758 or g.207225.CDS.1672
   MetaNetX MNXR81588

162. Lysophospholipase L1 (2-acylglycerophosphotidate, n-C18:1), EC 3.1.1.5
   1-octadec-11-enoyl-sn-glycerol 3-phosphate + H2O → Glycerol 3-phosphate + H+ + octadecenoate (n-C18:1)  (cytoplasm)
   Genes: g.207225.CDS.2484
   MetaNetX MNXR69337

163. Glycerophosphodiester Phosphodiesterase (Glycerophosphocholine), EC 3.1.4.2, 3.1.4.46
   sn-Glycero-3-phosphocholine + H2O → Choline + Glycerol 3-phosphate + H+  (cytoplasm)
   Genes: g.207225.CDS.3240
   Rhea 16064; KEGG R01030; MetaNetX MNXR100410

164. anteisoheptadecanoyl-Diacylglycerol kinase, EC 2.7.1.107
   1,2-Dianteisoheptadecanoyl-sn-glycerol + ATP → ADP + H+ + 1,2-dianteisoheptadecanoyl-sn-glycerol 3-phosphate (14-methyl-hexadecanoyl, anteiso-C17)  (cytoplasm)
   Genes: g.207225.CDS.3957
   MetaNetX MNXR28711

165. anteisopentadecanoyl-Diacylglycerol kinase, EC 2.7.1.107
   1,2-Dianteisopentadecanoyl-sn-glycerol + ATP → ADP + H+ + 1,2-dianteisopentadecanoyl-sn-glycerol 3-phosphate (12-methyl-tetradecanoyl, anteiso-C15)  (cytoplasm)
   Genes: g.207225.CDS.3957
   MetaNetX MNXR28714

166. isoheptadecanoyl-Diacylglycerol kinase, EC 2.7.1.107
   1,2-Diisoheptadecanoyl-sn-glycerol + ATP → ADP + H+ + 1,2-diisoheptadecanoyl-sn-glycerol 3-phosphate (15-methyl-hexadecanoyl, iso-C17)  (cytoplasm)
   Genes: g.207225.CDS.3957
   MetaNetX MNXR28710

167. isohexadecanoyl-Diacylglycerol kinase, EC 2.7.1.107
   1,2-Diisohexadecanoyl-sn-glycerol + ATP → ADP + H+ + 1,2-diisohexadecanoyl-sn-glycerol 3-phosphate (14-methyl-pentadecanoyl, iso-C16)  (cytoplasm)
   Genes: g.207225.CDS.3957
   MetaNetX MNXR28715

168. isopentadecanoyl-Diacylglycerol kinase, EC 2.7.1.107
   1,2-Diisopentadecanoyl-sn-glycerol + ATP → ADP + H+ + 1,2-diisopentadecanoyl-sn-glycerol 3-phosphate (13-methyl-tetradecanoyl, iso-C15)  (cytoplasm)
   Genes: g.207225.CDS.3957
   MetaNetX MNXR28713

169. isotetradecanoyl-Diacylglycerol kinase, EC 2.7.1.107
   1,2-Diisotetradecanoyl-sn-glycerol + ATP → ADP + H+ + 1,2-diisotetradecanoyl-sn-glycerol 3-phosphate (12-methyl-tridecanoyl, iso-C14)  (cytoplasm)
   Genes: g.207225.CDS.3957
   MetaNetX MNXR28712

170. Lysophospholipase L2 (2-acylglycerophosphoethanolamine, n-C18:0), EC 3.1.1.5
   2-Acyl-sn-glycero-3-phosphoethanolamine (n-C18:0) + H2O → sn-Glycero-3-phosphoethanolamine + H+ + octadecanoate (n-C18:0)  (cytoplasm)
   Genes: g.207225.CDS.2484
   MetaNetX MNXR69371

171. Phosphoethanolamine Cytidyltransferase, EC 2.7.7.14
   CTP + O-phosphonatoethanaminium(1-) + H+ → CDP-ethanolamine(1-) + Diphosphate  (cytoplasm)
   Genes: g.207225.CDS.3168
   Rhea 24595; KEGG R02038; MetaNetX MNXR102498

172. Phospholipase A1 (phosphatidylglycerol, n-C12:0), EC 3.1.1.32
   H2O + Phosphatidylglycerol (didodecanoyl, n-C12:0) → 2-Acyl-sn-glycero-3-phosphoglycerol (n-C12:0) + laurate + H+  (cytoplasm)
   Genes: g.207225.CDS.3737
   MetaNetX MNXR94249

173. Lysophospholipase L2 (2-acylglycerophosphoglycerol, n-C12:0), EC 3.1.1.5
   2-Acyl-sn-glycero-3-phosphoglycerol (n-C12:0) + H2O → laurate + Glycerophosphoglycerol + H+  (cytoplasm)
   Genes: g.207225.CDS.2484
   MetaNetX MNXR94221

174. Phospholipase A1 (phosphatidylglycerol, n-C14:0), EC 3.1.1.32
   H2O + Phosphatidylglycerol (ditetradecanoyl, n-C14:0) → 2-Acyl-sn-glycero-3-phosphoglycerol (n-C14:0) + H+ + tetradecanoate (n-C14:0)  (cytoplasm)
   Genes: g.207225.CDS.3737
   MetaNetX MNXR94250

175. Lysophospholipase L2 (2-acylglycerophosphoglycerol, n-C14:0), EC 3.1.1.5
   2-Acyl-sn-glycero-3-phosphoglycerol (n-C14:0) + H2O → Glycerophosphoglycerol + H+ + tetradecanoate (n-C14:0)  (cytoplasm)
   Genes: g.207225.CDS.2484
   MetaNetX MNXR94222

176. Phospholipase A1 (phosphatidylglycerol, n-C14:1), EC 3.1.1.32
   H2O + Phosphatidylglycerol (ditetradec-7-enoyl, n-C14:1) → 2-Acyl-sn-glycero-3-phosphoglycerol (n-C14:1) + H+ + tetradecenoate (n-C14:1)  (cytoplasm)
   Genes: g.207225.CDS.3737
   MetaNetX MNXR94251

177. Lysophospholipase L2 (2-acylglycerophosphoglycerol, n-C14:1), EC 3.1.1.5
   2-Acyl-sn-glycero-3-phosphoglycerol (n-C14:1) + H2O → Glycerophosphoglycerol + H+ + tetradecenoate (n-C14:1)  (cytoplasm)
   Genes: g.207225.CDS.2484
   MetaNetX MNXR94223

178. Phospholipase A1 (phosphatidylglycerol, n-C16:0), EC 3.1.1.32
   H2O + Phosphatidylglycerol (dihexadecanoyl, n-C16:0) → 2-Acyl-sn-glycero-3-phosphoglycerol (n-C16:0) + H+ + Hexadecanoate (n-C16:0)  (cytoplasm)
   Genes: g.207225.CDS.3737
   MetaNetX MNXR94252

179. Lysophospholipase L2 (2-acylglycerophosphoglycerol, n-C16:0), EC 3.1.1.5
   2-Acyl-sn-glycero-3-phosphoglycerol (n-C16:0) + H2O → Glycerophosphoglycerol + H+ + Hexadecanoate (n-C16:0)  (cytoplasm)
   Genes: g.207225.CDS.2484
   MetaNetX MNXR94224

180. Phospholipase A1 (phosphatidylglycerol, n-C16:1), EC 3.1.1.32
   H2O + Phosphatidylglycerol (dihexadec-9-enoyl, n-C16:1) → 2-Acyl-sn-glycero-3-phosphoglycerol (n-C16:1) + H+ + Hexadecenoate (n-C16:1)  (cytoplasm)
   Genes: g.207225.CDS.3737
   MetaNetX MNXR94253

181. Lysophospholipase L2 (2-acylglycerophosphoglycerol, n-C16:1), EC 3.1.1.5
   2-Acyl-sn-glycero-3-phosphoglycerol (n-C16:1) + H2O → Glycerophosphoglycerol + H+ + Hexadecenoate (n-C16:1)  (cytoplasm)
   Genes: g.207225.CDS.2484
   MetaNetX MNXR94225

182. Phospholipase A1 (phosphatidylglycerol, n-C18:1), EC 3.1.1.32
   H2O + Phosphatidylglycerol (dioctadec-11-enoyl, n-C18:1) → 2-Acyl-sn-glycero-3-phosphoglycerol (n-C18:1) + H+ + octadecenoate (n-C18:1)  (cytoplasm)
   Genes: g.207225.CDS.3737
   MetaNetX MNXR94255

183. Lysophospholipase L2 (2-acylglycerophosphoglycerol, n-C18:1), EC 3.1.1.5
   2-Acyl-sn-glycero-3-phosphoglycerol (n-C18:1) + H2O → Glycerophosphoglycerol + H+ + octadecenoate (n-C18:1)  (cytoplasm)
   Genes: g.207225.CDS.2484
   MetaNetX MNXR94227

184. Phospholipase A2 (phosphatidylglycerol, n-C12:0), EC 3.1.1.4
   H2O + Phosphatidylglycerol (didodecanoyl, n-C12:0) → 1-Acyl-sn-glycero-3-phosphoglycerol (n-C12:0) + laurate + H+  (cytoplasm)
   Genes: g.207225.CDS.3737
   MetaNetX MNXR94260

185. Lysophospholipase L1 (2-acylglycerophosphoglycerol, n-C12:0), EC 3.1.1.5
   1-Acyl-sn-glycero-3-phosphoglycerol (n-C12:0) + H2O → laurate + Glycerophosphoglycerol + H+  (cytoplasm)
   Genes: g.207225.CDS.2484
   MetaNetX MNXR94197

186. Phospholipase A2 (phosphatidylglycerol, n-C14:0), EC 3.1.1.4
   H2O + Phosphatidylglycerol (ditetradecanoyl, n-C14:0) → 1-Acyl-sn-glycero-3-phosphoglycerol (n-C14:0) + H+ + tetradecanoate (n-C14:0)  (cytoplasm)
   Genes: g.207225.CDS.3737
   MetaNetX MNXR94261

187. Lysophospholipase L1 (2-acylglycerophosphoglycerol, n-C14:0), EC 3.1.1.5
   1-Acyl-sn-glycero-3-phosphoglycerol (n-C14:0) + H2O → Glycerophosphoglycerol + H+ + tetradecanoate (n-C14:0)  (cytoplasm)
   Genes: g.207225.CDS.2484
   MetaNetX MNXR94198

188. Phospholipase A2 (phosphatidylglycerol, n-C14:1), EC 3.1.1.4
   H2O + Phosphatidylglycerol (ditetradec-7-enoyl, n-C14:1) → 1-Acyl-sn-glycero-3-phosphoglycerol (n-C14:1) + H+ + tetradecenoate (n-C14:1)  (cytoplasm)
   Genes: g.207225.CDS.3737
   MetaNetX MNXR94262

189. Lysophospholipase L1 (2-acylglycerophosphoglycerol, n-C14:1), EC 3.1.1.5
   1-Acyl-sn-glycero-3-phosphoglycerol (n-C14:1) + H2O → Glycerophosphoglycerol + H+ + tetradecenoate (n-C14:1)  (cytoplasm)
   Genes: g.207225.CDS.2484
   MetaNetX MNXR94199

190. Phospholipase A2 (phosphatidylglycerol, n-C16:0), EC 3.1.1.4
   H2O + Phosphatidylglycerol (dihexadecanoyl, n-C16:0) → 1-Acyl-sn-glycero-3-phosphoglycerol (n-C16:0) + H+ + Hexadecanoate (n-C16:0)  (cytoplasm)
   Genes: g.207225.CDS.3737
   MetaNetX MNXR94263

191. Lysophospholipase L1 (2-acylglycerophosphoglycerol, n-C16:0), EC 3.1.1.5
   1-Acyl-sn-glycero-3-phosphoglycerol (n-C16:0) + H2O → Glycerophosphoglycerol + H+ + Hexadecanoate (n-C16:0)  (cytoplasm)
   Genes: g.207225.CDS.2484
   MetaNetX MNXR94200

192. Phospholipase A2 (phosphatidylglycerol, n-C16:1), EC 3.1.1.4
   H2O + Phosphatidylglycerol (dihexadec-9-enoyl, n-C16:1) → 1-Acyl-sn-glycero-3-phosphoglycerol (n-C16:1) + H+ + Hexadecenoate (n-C16:1)  (cytoplasm)
   Genes: g.207225.CDS.3737
   MetaNetX MNXR94264

193. Lysophospholipase L1 (2-acylglycerophosphoglycerol, n-C16:1), EC 3.1.1.5
   1-Acyl-sn-glycero-3-phosphoglycerol (n-C16:1) + H2O → Glycerophosphoglycerol + H+ + Hexadecenoate (n-C16:1)  (cytoplasm)
   Genes: g.207225.CDS.2484
   MetaNetX MNXR94201

194. Phospholipase A2 (phosphatidylglycerol, n-C18:1), EC 3.1.1.4
   H2O + Phosphatidylglycerol (dioctadec-11-enoyl, n-C18:1) → 1-Acyl-sn-glycero-3-phosphoglycerol (n-C18:1) + H+ + octadecenoate (n-C18:1)  (cytoplasm)
   Genes: g.207225.CDS.3737
   MetaNetX MNXR69763

195. Lysophospholipase L1 (2-acylglycerophosphoglycerol, n-C18:1), EC 3.1.1.5
   1-Acyl-sn-glycero-3-phosphoglycerol (n-C18:1) + H2O → Glycerophosphoglycerol + H+ + octadecenoate (n-C18:1)  (cytoplasm)
   Genes: g.207225.CDS.2484
   MetaNetX MNXR69346

Subsystem: Glycerophospholipid metabolism